A KEGG organism pathway
Organism: Spirosoma radiotolerans (Prokaryotes > Bacteria > Bacteroidota > Spirosoma)
Genes are placed on KEGG's reference pathway by orthology. The organism may not use every step.
Only part of this genome's gene assignments is listed here.

## Interactions and regulation (reference wiring, genes placed by orthology)
  Key: -> activation, -| inhibition, => induced expression, =| repressed expression, --- binding, -+- dissociation, ..> indirect effect, -/- lost interaction, ... state change.
  SD10_13865 [iscS]/SD10_20695 [iscS] -> SD10_19375 [moeZR]

## Genes
  SD10_18590: thiouridylase [K00566; EC 2.8.1.13]
  SD10_07425: molybdenum cofactor biosynthesis protein MoaE [K03635; EC 2.8.1.12]
  SD10_14825: molybdenum cofactor biosynthesis protein MoaC [K03637; EC 4.6.1.17]
  SD10_22155: molybdenum cofactor biosynthesis protein MoaA [K03639; EC 4.1.99.22]
  SD10_25645: molybdopterin adenylyltransferase [K03831; EC 2.7.7.75]
  SD10_13865: cysteine desulfurase [K04487; EC 2.8.1.7]
  SD10_20695: hypothetical protein [K04487; EC 2.8.1.7]
  SD10_19375: thiamine biosynthesis protein ThiF [K21147; EC 2.7.7.80, 2.7.7.-, 2.8.1.11, 2.8.1.-]

This pathway is Sulfur relay system - Spirosoma radiotolerans.
KEGG pathway srd04122
Class: Genetic Information Processing > Folding, sorting and degradation
